IMP biosynthesis via salvage pathway in Cyclonatronum proteinivorum

Class: Purine metabolism. Proteins placed by automatic annotation (unreviewed entries).

Sub-pathway: IMP from hypoxanthine
Step 1 of 1: hypoxanthine phosphoribosyltransferase (EC 2.4.2.8). Genes: CYPRO_2706 (A0A345UN95)
  GMP + diphosphate = guanine + 5-phospho-alpha-D-ribose 1-diphosphate [RHEA:25424]
  IMP + diphosphate = hypoxanthine + 5-phospho-alpha-D-ribose 1-diphosphate [RHEA:17973]
